Ribosome - Phyllobacterium sp. 628
KEGG pathway phyl03010
Organism: Phyllobacterium sp. 628 (Prokaryotes > Bacteria > Alphaproteobacteria > Phyllobacterium)
The steps and any description are KEGG's general ones. This genome's genes are matched to them by orthology.
Class: Genetic Information Processing > Translation

Genes:
rplA (HB779_14765): large subunit ribosomal protein L1 [K02863]
rplJ (HB779_14760): large subunit ribosomal protein L10 [K02864]
rplK (HB779_14770): large subunit ribosomal protein L11 [K02867]
rplN (HB779_14660): large subunit ribosomal protein L14 [K02874]
rplP (HB779_14675): large subunit ribosomal protein L16 [K02878]
rplQ (HB779_14585): large subunit ribosomal protein L17 [K02879]
rplB (HB779_14695): large subunit ribosomal protein L2 [K02886]
rplT (HB779_04580): large subunit ribosomal protein L20 [K02887]
rplU (HB779_03095): large subunit ribosomal protein L21 [K02888]
rplV (HB779_14685): large subunit ribosomal protein L22 [K02890]
rplX (HB779_14655): large subunit ribosomal protein L24 [K02895]
HB779_19360: 50S ribosomal protein L25/general stress protein Ctc [K02897]
rpmA (HB779_03090): large subunit ribosomal protein L27 [K02899]
rpmB (HB779_01825): large subunit ribosomal protein L28 [K02902]
rpmC (HB779_14670): large subunit ribosomal protein L29 [K02904]
rplC (HB779_14710): large subunit ribosomal protein L3 [K02906]
rpmD (HB779_14620): large subunit ribosomal protein L30 [K02907]
rpmE (HB779_02500): large subunit ribosomal protein L31 [K02909]
rpmG (HB779_12955): large subunit ribosomal protein L33 [K02913]
rpmH (HB779_07155): large subunit ribosomal protein L34 [K02914]
rpmI (HB779_04575): large subunit ribosomal protein L35 [K02916]
rpmJ (HB779_02705): large subunit ribosomal protein L36 [K02919]
rplD (HB779_14705): large subunit ribosomal protein L4 [K02926]
rplE (HB779_14650): large subunit ribosomal protein L5 [K02931]
rplI (HB779_11845): large subunit ribosomal protein L9 [K02939]
rpsA (HB779_04875): small subunit ribosomal protein S1 [K02945]
rpsK (HB779_14595): small subunit ribosomal protein S11 [K02948]
rpsM (HB779_14600): small subunit ribosomal protein S13 [K02952]
rpsN (HB779_14645): small subunit ribosomal protein S14 [K02954]
rpsO (HB779_07430): small subunit ribosomal protein S15 [K02956]
rpsP (HB779_03595): small subunit ribosomal protein S16 [K02959]
rpsQ (HB779_14665): small subunit ribosomal protein S17 [K02961]
rpsS (HB779_14690): small subunit ribosomal protein S19 [K02965]
rpsB (HB779_13300): small subunit ribosomal protein S2 [K02967]
rpsT (HB779_07540): small subunit ribosomal protein S20 [K02968]
HB779_20395: 30S ribosomal protein S21 [K02970]
rpsC (HB779_14680): small subunit ribosomal protein S3 [K02982]
rpsD (HB779_16765): small subunit ribosomal protein S4 [K02986]
rpsE (HB779_14625): small subunit ribosomal protein S5 [K02988]
rpsF (HB779_11860): small subunit ribosomal protein S6 [K02990]
rpsG (HB779_14730): small subunit ribosomal protein S7 [K02992]
rpsH (HB779_14640): small subunit ribosomal protein S8 [K02994]
rpsI (HB779_12650): small subunit ribosomal protein S9 [K02996]
